Subunit: RB1CC1
Organism: Homo sapiens

Predicted complexes listed under this subunit:
1. FAM221B, RB1CC1, ATG101 [hu.MAP2]
2. FAM221B, ATG13, RB1CC1, ATG101, SELENOO, IL17RB [hu.MAP2]